One subsystem of AGORA2 Alistipes obesi isolate ph8, a genome-scale metabolic model of Alistipes obesi isolate ph8, version 2.01: 13 reactions and 15 genes.

reaction | equation | compartment | EC | gene rule | PMID
Deoxyribokinase | ATP + 2-deoxy-D-ribose → 2-deoxy-D-ribose 5-phosphate(2-) + ADP + proton | cytosol | 2.7.1.15 | HGGM_RS13245 or HGGM_RS05530 or HGGM_RS05095 | -
2-Deoxy-D-ribose-5-phosphate acetaldehyde-lyase | 2-deoxy-D-ribose 5-phosphate(2-) ⇌ Acetaldehyde + Glyceraldehyde 3-phosphate | cytosol | 4.1.2.4 | HGGM_RS13435 | -
Transaldolase | Glyceraldehyde 3-phosphate + Sedoheptulose 7-phosphate ⇌ D-Erythrose 4-phosphate + D-Fructose 6-phosphate | cytosol | 2.2.1.2 | - | -
Sedoheptulose 1,7-bisphosphate D-glyceraldehyde-3-phosphate-lyase | Sedoheptulose 1,7-bisphosphate ⇌ Dihydroxyacetone phosphate + D-Erythrose 4-phosphate | cytosol | 4.1.2.13 | (HGGM_RS05790 or HGGM_RS05425) or HGGM_RS09175 | -
Transketolase | D-Erythrose 4-phosphate + D-xylulose 5-phosphate(2-) ⇌ D-Fructose 6-phosphate + Glyceraldehyde 3-phosphate | cytosol | 2.2.1.1 | HGGM_RS11700 | -
Transketolase | alpha-D-Ribose 5-phosphate + D-xylulose 5-phosphate(2-) ⇌ Glyceraldehyde 3-phosphate + Sedoheptulose 7-phosphate | cytosol | 2.2.1.1 | HGGM_RS11700 | -
ATPSedoheptulose 7-phosphate 1-phosphotransferase | ATP + Sedoheptulose 7-phosphate → ADP + proton + Sedoheptulose 1,7-bisphosphate | cytosol | 2.7.1.11 | HGGM_RS05525 or HGGM_RS00690 | -
Ribokinase | ATP + D-ribose → ADP + proton + alpha-D-Ribose 5-phosphate | cytosol | 2.7.1.15 | HGGM_RS05095 or HGGM_RS05530 or HGGM_RS13245 | -
Phosphoribosylpyrophosphate Synthetase | ATP + alpha-D-Ribose 5-phosphate ⇌ AMP + proton + 5-Phospho-alpha-D-ribose 1-diphosphate | cytosol | 2.7.6.1 | HGGM_RS09250 | -
Ribose-5-Phosphate Isomerase | alpha-D-Ribose 5-phosphate ⇌ D-ribulose 5-phosphate(2-) | cytosol | 5.3.1.6 | HGGM_RS00475 | -
Ribulose 5-Phosphate 3-Epimerase | D-ribulose 5-phosphate(2-) ⇌ D-xylulose 5-phosphate(2-) | cytosol | 5.1.3.1 | HGGM_RS03780 or HGGM_RS11740 | -
D-Ribulokinase | ATP + D-ribulose → ADP + proton + D-ribulose 5-phosphate(2-) | cytosol | 2.7.1.47 | HGGM_RS08185 | -
L-ribulokinase (L-ribulose) | ATP + L-Ribulose → ADP + proton + L-Ribulose 5-phosphate | cytosol | 2.7.1.16 | HGGM_RS08185 | -

Genes: HGGM_RS13245, HGGM_RS05530, HGGM_RS05095, HGGM_RS13435, HGGM_RS05790, HGGM_RS05425, HGGM_RS09175, HGGM_RS05525, HGGM_RS00690, HGGM_RS09250, HGGM_RS08185, HGGM_RS03780, HGGM_RS11740, HGGM_RS00475, HGGM_RS11700

Subsystem: Pentose phosphate pathway